Lipid metabolism > sphingolipid biosynthesis > glycosylinositol phosphorylceramide (GIPC) biosynthesis
Digitaria exilis, MapMan bin assignment (PLAZA 5.0)

Identifier: 5.4.14
Parent bin: Lipid metabolism > sphingolipid biosynthesis
Child terms with annotated genes: Lipid metabolism > sphingolipid biosynthesis > glycosylinositol phosphorylceramide (GIPC) biosynthesis > inositol phosphorylceramide synthase (IPCS) (6); Lipid metabolism > sphingolipid biosynthesis > glycosylinositol phosphorylceramide (GIPC) biosynthesis > inositol phosphorylceramide glucuronosyltransferase (IPUT1) (2); Lipid metabolism > sphingolipid biosynthesis > glycosylinositol phosphorylceramide (GIPC) biosynthesis > GIPC mannosyltransferase (GMT1) (2); Lipid metabolism > sphingolipid biosynthesis > glycosylinositol phosphorylceramide (GIPC) biosynthesis > GIPC N-acetylglucosamine transferase (GINT1) (4)

Lipid metabolism > sphingolipid biosynthesis > glycosylinositol phosphorylceramide (GIPC) biosynthesis > inositol phosphorylceramide synthase (IPCS) (6):
- Dexi3A01G0022140
- Dexi3B01G0022850
- Dexi5A01G0032590
- Dexi5B01G0032730
- Dexi9A01G0014630
- Dexi9B01G0013990

Lipid metabolism > sphingolipid biosynthesis > glycosylinositol phosphorylceramide (GIPC) biosynthesis > inositol phosphorylceramide glucuronosyltransferase (IPUT1) (2):
Dexi7A01G0012710 Dexi7B01G0013500

Lipid metabolism > sphingolipid biosynthesis > glycosylinositol phosphorylceramide (GIPC) biosynthesis > GIPC mannosyltransferase (GMT1) (2):
- Dexi4B01G0022340
- Dexi4A01G0022860

Lipid metabolism > sphingolipid biosynthesis > glycosylinositol phosphorylceramide (GIPC) biosynthesis > GIPC N-acetylglucosamine transferase (GINT1) (4):
Dexi3B01G0018160, Dexi3A01G0017750, Dexi9A01G0013090, Dexi9B01G0015360
